Galactose metabolism in Fusarium duplospermum

Class: Carbohydrate metabolism. Proteins placed by automatic annotation (unreviewed entries).

Member: galactokinase (EC 2.7.1.6). Genes: CEP54_002826 (A0A428QT30)
  alpha-D-galactose + ATP = alpha-D-galactose 1-phosphate + ADP + H(+) [RHEA:13553]
Member: UDP-glucose--hexose-1-phosphate uridylyltransferase (EC 2.7.7.12). Genes: CEP54_001256 (A0A428R1U9)
  alpha-D-galactose 1-phosphate + UDP-alpha-D-glucose = alpha-D-glucose 1-phosphate + UDP-alpha-D-galactose [RHEA:13989]
Member: UDP-glucose 4-epimerase (EC 5.1.3.2). Genes: CEP54_001296 (A0A428R1J5)
  UDP-alpha-D-glucose = UDP-alpha-D-galactose [RHEA:22168]
